Organism: Spirosoma taeanense. Proteins placed by automatic annotation (unreviewed entries).

Member: glycine hydroxymethyltransferase (EC 2.1.2.1). Genes: glyA (HNV11_20465, A0A6M5YE70)
  (6R)-5,10-methylene-5,6,7,8-tetrahydrofolate + glycine + H2O = (6S)-5,6,7,8-tetrahydrofolate + L-serine [RHEA:15481]
Member: methylenetetrahydrofolate reductase (NADH) (EC 1.5.1.54); methylenetetrahydrofolate reductase [NAD(P)H] (EC 1.5.1.20). Genes: metF (HNV11_14860, A0A6M5Y9E5)
  (6S)-5-methyl-5,6,7,8-tetrahydrofolate + NAD(+) = (6R)-5,10-methylene-5,6,7,8-tetrahydrofolate + NADH + H(+) [RHEA:19821]
Member: methenyltetrahydrofolate cyclohydrolase (EC 3.5.4.9); methylenetetrahydrofolate dehydrogenase (NADP(+)) (EC 1.5.1.5). Genes: folD (HNV11_14190, A0A6M5YAQ5)
  (6R)-5,10-methenyltetrahydrofolate + H2O = (6R)-10-formyltetrahydrofolate + H(+) [RHEA:23700]
  (6R)-5,10-methylene-5,6,7,8-tetrahydrofolate + NADP(+) = (6R)-5,10-methenyltetrahydrofolate + NADPH [RHEA:22812]

Pathway: tetrahydrofolate interconversion (one-carbon metabolism) in Spirosoma taeanense.
